RNA processing > pre-mRNA splicing > spliceosome-associated non-snRNP MOS4-associated complex (MAC) > associated components > component Prp17
Phyllostachys edulis, MapMan bin assignment (PLAZA 5.0)

Identifier: 16.2.5.2.11
Parent bin: RNA processing > pre-mRNA splicing > spliceosome-associated non-snRNP MOS4-associated complex (MAC) > associated components

Genes assigned to this bin (2):
- PH02Gene26584
- PH02Gene04414
